Photosynthesis > photophosphorylation > chlororespiration > NADH dehydrogenase-like (NDH) complex > electron donor-binding subcomplex E > component NdhU
Allium sativum, MapMan bin assignment (PLAZA 5.0)

Identifier: 1.1.8.1.5.3
Parent bin: Photosynthesis > photophosphorylation > chlororespiration > NADH dehydrogenase-like (NDH) complex > electron donor-binding subcomplex E

Genes assigned to this bin (1):
- Asa4G03509
